A KEGG organism pathway
Organism: Puccinia triticina (wheat leaf rust) (Eukaryotes > Fungi > Basidiomycetes > Pucciniomycetes)
Derived from the reference map by orthology, which does not show that the pathway is active here.

## Reaction sequence 1
(1) Tetrahydrofolate <=> 5,10-Methylenetetrahydrofolate. 5,10-Methylenetetrahydrofolate + Glycine + H2O <=> Tetrahydrofolate + L-Serine (R00945, EC 2.1.2.1). Catalysed by glycine hydroxymethyltransferase: PtA15_13A166, PtA15_3A581.
(2) 5,10-Methylenetetrahydrofolate <=> 5,10-Methenyltetrahydrofolate. 5,10-Methylenetetrahydrofolate + NADP+ <=> 5,10-Methenyltetrahydrofolate + NADPH (R01220, EC 1.5.1.5). Catalysed by methylenetetrahydrofolate dehydrogenase (NADP+) / methenyltetrahydrofolate cyclohydrolase / formyltetrahydrofolate synthetase: PtA15_7A773.
(3) 5,10-Methenyltetrahydrofolate <=> 10-Formyltetrahydrofolate. 5,10-Methenyltetrahydrofolate + H2O <=> 10-Formyltetrahydrofolate + H+ (R01655, EC 3.5.4.9). Catalysed by methylenetetrahydrofolate dehydrogenase (NADP+) / methenyltetrahydrofolate cyclohydrolase / formyltetrahydrofolate synthetase: PtA15_7A773.
(4) 10-Formyltetrahydrofolate <=> Tetrahydrofolate. Tetrahydrofolate + Formate + ATP <=> ADP + Orthophosphate + 10-Formyltetrahydrofolate (R00943, EC 6.3.4.3). Catalysed by methylenetetrahydrofolate dehydrogenase (NADP+) / methenyltetrahydrofolate cyclohydrolase / formyltetrahydrofolate synthetase: PtA15_7A773.

## Reaction sequence 2
(1) L-Serine + L-Homocysteine => L-Cystathionine. L-Serine + L-Homocysteine <=> L-Cystathionine + H2O (R01290, EC 4.2.1.22). Catalysed by cystathionine beta-synthase: PtA15_1A487.
(2) L-Cystathionine => L-Cysteine. L-Cystathionine + H2O <=> L-Cysteine + Ammonia + 2-Oxobutanoate (R01001, EC 4.4.1.1). Catalysed by cystathionine gamma-lyase: PtA15_16A94.

## Reaction sequence 3 (genes listed for only part of it)
(1) L-Methionine => S-Adenosyl-L-methionine. Orthophosphate + Diphosphate + S-Adenosyl-L-methionine <=> ATP + L-Methionine + H2O (R00177, EC 2.5.1.6). Catalysed by S-adenosylmethionine synthetase: PtA15_18A446, PtA15_1A62.
(2) S-Adenosyl-L-methionine => S-Adenosyl-L-homocysteine. Reaction R04858. No gene is listed for this step.
(3) S-Adenosyl-L-homocysteine => L-Homocysteine. S-Adenosyl-L-homocysteine + H2O <=> Adenosine + L-Homocysteine (R00192, EC 3.13.2.1). Catalysed by adenosylhomocysteinase: PtA15_5A155.
(4) L-Serine + L-Homocysteine => L-Cystathionine. Reaction R01290 (PtA15_1A487), as in step 1 of reaction sequence 2.

## Further reactions
* Betaine aldehyde => Betaine. Betaine aldehyde + NAD+ + H2O <=> Betaine + NADH + 2 H+ (R02565, EC 1.2.1.8). Catalysed by aldehyde dehydrogenase family 7 member A1: PtA15_1A415.
* Betaine aldehyde => Betaine. Betaine aldehyde + NADP+ + H2O <=> Betaine + NADPH + 2 H+ (R02566, EC 1.2.1.8). Catalysed by aldehyde dehydrogenase family 7 member A1: PtA15_1A415.
* Tetrahydrofolate <=> 5,10-Methylenetetrahydrofolate. [Protein]-S8-aminomethyldihydrolipoyllysine + Tetrahydrofolate <=> Dihydrolipoylprotein + 5,10-Methylenetetrahydrofolate + Ammonia (R04125, EC 2.1.2.10). Catalysed by glycine cleavage system T protein (aminomethyltransferase): PtA15_1A44.
* 5,10-Methylenetetrahydrofolate => 5-Methyltetrahydrofolate. 5-Methyltetrahydrofolate + NADP+ <=> 5,10-Methylenetetrahydrofolate + NADPH + H+ (R01224, EC 1.5.1.53). Catalysed by methylenetetrahydrofolate reductase (NADPH): PtA15_14A138, PtA15_17A7.
* Dihydrofolate <=> Tetrahydrofolate. Tetrahydrofolate + NAD+ <=> Dihydrofolate + NADH + H+ (R00936, EC 1.5.1.3). Catalysed by dihydrofolate reductase: PtA15_10A93.
* Dihydrofolate <=> Tetrahydrofolate. Tetrahydrofolate + NADP+ <=> Dihydrofolate + NADPH + H+ (R00939, EC 1.5.1.3). Catalysed by dihydrofolate reductase: PtA15_10A93.
* 5,10-Methenyltetrahydrofolate => Folinic acid. Folinic acid <=> 5,10-Methenyltetrahydrofolate + H2O (R02300, EC 2.1.2.10). Catalysed by glycine cleavage system T protein (aminomethyltransferase): PtA15_1A44.
* Folinic acid => 5,10-Methenyltetrahydrofolate. ATP + Folinic acid + H+ <=> ADP + Orthophosphate + 5,10-Methenyltetrahydrofolate (R02301, EC 6.3.3.2). Catalysed by 5-formyltetrahydrofolate cyclo-ligase: PtA15_4A833.
* 5,10-Methenyltetrahydrofolate => Tetrahydrofolate. 5'-Phosphoribosylglycinamide + 5,10-Methenyltetrahydrofolate + H2O <=> 5'-Phosphoribosyl-N-formylglycinamide + Tetrahydrofolate (R04326, EC 2.1.2.2). Catalysed by phosphoribosylglycinamide formyltransferase: PtA15_1A936.
* 10-Formyltetrahydrofolate <=> Tetrahydrofolate. 10-Formyltetrahydrofolate + 5'-Phosphoribosylglycinamide <=> Tetrahydrofolate + 5'-Phosphoribosyl-N-formylglycinamide (R04325, EC 2.1.2.2). Catalysed by phosphoribosylglycinamide formyltransferase: PtA15_1A936.
* 10-Formyltetrahydrofolate <=> Tetrahydrofolate. 10-Formyltetrahydrofolate + 1-(5'-Phosphoribosyl)-5-amino-4-imidazolecarboxamide <=> Tetrahydrofolate + 1-(5'-Phosphoribosyl)-5-formamido-4-imidazolecarboxamide (R04560, EC 2.1.2.3). Catalysed by phosphoribosylaminoimidazolecarboxamide formyltransferase / IMP cyclohydrolase: PtA15_6A407.
* L-Homocysteine => L-Methionine. S-Methyl-L-methionine + L-Homocysteine <=> 2 L-Methionine (R11063, EC 2.1.1.10). Catalysed by homocysteine S-methyltransferase: PtA15_3A655.
* Folate => Tetrahydrofolate. Tetrahydrofolate + 2 NAD+ <=> Folate + 2 NADH + 2 H+ (R00937, EC 1.5.1.3). Catalysed by dihydrofolate reductase: PtA15_10A93.
* Folate => Tetrahydrofolate. Tetrahydrofolate + 2 NADP+ <=> Folate + 2 NADPH + 2 H+ (R00940, EC 1.5.1.3). Catalysed by dihydrofolate reductase: PtA15_10A93.
* Folate <=> Dihydrofolate. Dihydrofolate + NAD+ <=> Folate + NADH + H+ (R02235, EC 1.5.1.3). Catalysed by dihydrofolate reductase: PtA15_10A93.
* Folate <=> Dihydrofolate. Dihydrofolate + NADP+ <=> Folate + NADPH + H+ (R02236, EC 1.5.1.3). Catalysed by dihydrofolate reductase: PtA15_10A93.

## Other genes on the map
* PtA15_10A65: uncharacterized protein [K00281; EC 1.4.4.2]
* PtA15_14A428: uncharacterized protein [K00382; EC 1.8.1.4]
* PtA15_7A457: uncharacterized protein [K02437]

The pathway described above: One carbon pool by folate - Puccinia triticina (wheat leaf rust)
KEGG pathway ptrc00670
Class: Metabolism > Metabolism of cofactors and vitamins

## Modules complete in this genome
* C1-unit interconversion, eukaryotes (M00141)
* Cysteine biosynthesis, homocysteine + serine => cysteine (M00338)
* Glycine cleavage system (M00621)
